Pathway: Lysine degradation - Corynebacterium urogenitale
KEGG pathway cuo00310
Organism: Corynebacterium urogenitale (Prokaryotes > Bacteria > Actinomycetota > Corynebacterium)
Genes are placed on KEGG's reference pathway by orthology. The organism may not use every step.
Class: Metabolism > Amino acid metabolism

[Reactions]
* 5-Oxopentanoate <=> Glutarate. 5-Oxopentanoate + NAD+ + H2O <=> Glutarate + NADH + H+ (R02401, EC 1.2.1.20). Catalysed by succinate-semialdehyde dehydrogenase / glutarate-semialdehyde dehydrogenase: gabD1 (CUROG_02515), gabD2 (CUROG_07335).
* Glutaryl-CoA => Crotonoyl-CoA. Glutaryl-CoA + Electron-transferring flavoprotein <=> Crotonoyl-CoA + Reduced electron-transferring flavoprotein + CO2 (R02488, EC 1.3.8.6). Catalysed by glutaryl-CoA dehydrogenase: acdA1 (CUROG_01300).
* Crotonoyl-CoA => (S)-3-Hydroxybutanoyl-CoA. (S)-3-Hydroxybutanoyl-CoA <=> Crotonoyl-CoA + H2O (R03026, EC 4.2.1.17). Catalysed by enoyl-CoA hydratase: echA1 (CUROG_02180); 3-hydroxyacyl-CoA dehydrogenase / enoyl-CoA hydratase / 3-hydroxybutyryl-CoA epimerase: fadJ (CUROG_01125).
* (S)-3-Hydroxybutanoyl-CoA <=> Acetoacetyl-CoA. (S)-3-Hydroxybutanoyl-CoA + NAD+ <=> Acetoacetyl-CoA + NADH + H+ (R01975, EC 1.1.1.35). Catalysed by 3-hydroxyacyl-CoA dehydrogenase / enoyl-CoA hydratase / 3-hydroxybutyryl-CoA epimerase: fadJ.
* Acetoacetyl-CoA => Acetyl-CoA. 2 Acetyl-CoA <=> CoA + Acetoacetyl-CoA (R00238, EC 2.3.1.9). Catalysed by acetyl-CoA C-acetyltransferase: fadA (CUROG_01130), fadI (CUROG_04235), CUROG_07755.
* Enzyme N6-(dihydrolipoyl)lysine => Enzyme N6-(lipoyl)lysine. Enzyme N6-(dihydrolipoyl)lysine + NAD+ <=> Enzyme N6-(lipoyl)lysine + NADH + H+ (R07618, EC 1.8.1.4). Catalysed by dihydrolipoyl dehydrogenase: lpd (CUROG_09545).
